fructose 2,6-bisphosphate biosynthesis

Organism: Quercus suber
Source: CorkoakCyc enzyme list, placed on PMN pathways by enzyme name (computationally predicted pathway/genome database)

Identifier: PWY66-423
Pathway class: Metabolic Regulator Biosynthesis
Evidence in the reference record: computational

Summary (from the reference record of this pathway):
General Background Fructose-2,6-bisphosphate is a potent allosteric regulator with dual simultaneous functions. It is an activator of phosphofructokinase and an inhibitor of fructose-1,6-bisphosphatase, the key rate-limiting enzymes of glycolysis and gluconeogenesis, respectively [PMID 1657152, 8393580, 7574501]. In plants β-D-fructose 2,6-bisphosphate is a key regulator of primary carbohydrate metabolism in photosynthetic tissues [PMID 10899575]. An increased concentration of intracellular β-D-fructose 2,6-bisphosphate increases glycolytic flux, while at low concentrations of the metabolite, there is a net increase in gluconeogenic flux [PMID 12379646]. The metabolic role of β-D-fructose 2,6-bisphosphate has great potential for therapeutic intervention in type II diabetes [PMID 11165514]. About this Pathway Mammals and plants have bifunctional 6-phosphofructo-2-kinase/fructose-2,6-bisphosphatases (PFK/FBPases) that catalyze both the synthesis and degradation of β-D-fructose 2,6-bisphosphate due to two independent catalytic domains in a single polypeptide chain. The kinase domain is localized within the amino-terminal part of the enzyme, and the bisphosphatase domain is in the carboxy-terminal region [PMID 16839880].TIGAR, a novel p53-inducible protein, only catalyzes the dephosphorylation of β-D-fructose 2,6-bisphosphate. In fungi two different enzymes catalyze the two functions. It has been suggested that the primary role of the enzyme is protection against oxidative stress [PMID 16839880]. It increases flux through gluconeogenesis, which increases the isomerization of β-D-fructofuranose 6-phosphate to D-glucopyranose 6-phosphate. The latter metabolite is diverted into the pentose phosphate pathway resulting in the generation of NADPH required for glutathione-peroxide redox reactions and glutathione-glutaredoxin redox reactions and production of glutathione, an important anti-oxidant.

Reaction steps:
1. H2O + β-D-fructose 2,6-bisphosphate => phosphate + β-D-fructofuranose 6-phosphate (EC 3.1.3.46; 3.1.3.46-RXN)
   enzyme: fructose-2,6-bisphosphatase, encoded by LOC112004395, LOC112020071, LOC112021627, LOC111993768, LOC112025679, LOC112009022, LOC112000690, LOC112014764
   follows step 2
2. β-D-fructofuranose 6-phosphate + ATP => H+ + β-D-fructose 2,6-bisphosphate + ADP (EC 2.7.1.105; 6-PHOSPHOFRUCTO-2-KINASE-RXN)
   enzyme: fructose-6P, 2 kinase, encoded by LOC112004395, LOC112018784, LOC112020071, LOC112021627, LOC112023119, LOC111993768, LOC112025679

Genes (10): LOC112004395, LOC112020071, LOC112021627, LOC111993768, LOC112025679, LOC112009022, LOC112000690, LOC112014764, LOC112018784, LOC112023119
